Organism: Carica papaya
Source: MapMan bin assignment (PLAZA 5.0)

Genes assigned to this bin (1):
- Cpa.g.sc1059.3

MapMan bin: Protein biosynthesis > translation elongation > eEF2 mRNA-translocation factor activity > regulatory eEF2 diphthamide-modification > diphthine methyl ester synthase (DPH5)
Identifier: 17.5.2.2.5
Parent bin: Protein biosynthesis > translation elongation > eEF2 mRNA-translocation factor activity > regulatory eEF2 diphthamide-modification
